Acetoin degradation in Halobacillus dabanensis

Class: Ketone degradation. Proteins placed by automatic annotation (unreviewed entries).

Other members. Genes: SAMN04487936_10137 (A0A1I3NPX1)
